MapMan bin: Protein biosynthesis > organelle machinery > plastidial ribosome > small ribosomal subunit proteome > component psRPS1
Species: Spirodela polyrhiza
Database: MapMan bin assignment (PLAZA 5.0)
Identifier: 17.7.2.2.1
Parent bin: Protein biosynthesis > organelle machinery > plastidial ribosome > small ribosomal subunit proteome

Genes assigned to this bin (3):
- Spipo13G0046500
- Spipo27G0011900
- Spipo6G0016900
